L-phenylalanine biosynthesis I in Scytosiphon promiscuus
Subsystem of 16bestgem Scytosiphon promiscuus MALE, a genome-scale metabolic model of Scytosiphon promiscuus. It holds 3 reactions and 10 genes.

- chorismate <=> prephenate in the cytosol. Chorismate pyruvatemutase, encoded by S_promiscuus_M_contig2_5242_1.
- H+ + prephenate <=> 3-phenyl-2-oxopropanoate + H2O + CO2 in the cytosol. Prephenate hydro-lyase (decarboxylating), encoded by (S_promiscuus_M_contig24_7006_1) or (S_promiscuus_M_contig57_15780_1) or (S_promiscuus_M_contig25_7269_1).
- L-phenylalanine + 2-oxoglutarate <=> 3-phenyl-2-oxopropanoate + L-glutamate in the cytosol. L-Phenylalanine:2-oxoglutarate aminotransferase, encoded by (S_promiscuus_M_contig27_8023_1) or (S_promiscuus_M_contig25_7269_1) or (S_promiscuus_M_contig13_2189_1) or (S_promiscuus_M_contig4_12157_1) or (S_promiscuus_M_contig34_10656_1 and S_promiscuus_M_contig34_10657_1) or (S_promiscuus_M_contig3_9390_1).